# Protein biosynthesis > aminoacyl-tRNA synthetase activities > valine-tRNA ligase

Organism: Aegilops tauschii
Source: MapMan bin assignment (PLAZA 5.0)

Genes assigned to this bin (2):
- AET1Gv20428700
- AET3Gv20264400

Identifier: 17.2.22
Parent bin: Protein biosynthesis > aminoacyl-tRNA synthetase activities
